EMBL GEMs Roseicitreum antarcticum CGMCC 1 8894: Lipids
Organism: Roseicitreum antarcticum CGMCC 1 8894
5 reactions and 2 genes.
The model file names no subsystems; reactions are grouped by the subsystem or pathway that their identifiers have in BiGG, VMH, KEGG or MetaCyc, so a group may be only a fragment of its pathway.

1. Acetyl CoA C acyltransferase  decanoyl CoA (ACACT5r_1), EC 2.3.1.16
   Acetyl-CoA + Decanoyl CoA <-> 3-Oxododecanoyl-CoA + CoA  (cytosol)

2. Acetyl CoA C acyltransferase  dodecanoyl CoA (ACACT6r_1)
   Acetyl-CoA + Dodecanoyl CoA n C120CoA <-> 3-Oxotetradecanoyl-CoA + CoA  (cytosol)

3. Acyl CoA dehydrogenase  2 methylbutnoyl CoA (ACOAD20), EC 1.3.99.2
   O2 + 2 2-Methylbutanoyl-CoA -> 2 H2O + 2 Trans-2-Methylbut-2-enoyl-CoA  (cytosol)
   Genes: WP_092885721.1

4. Acyl CoA dehydrogenase  decanoyl CoA (ACOAD4_1), EC 1.1.1, 1.3.99.3
   NAD+ + Decanoyl CoA <-> Trans-Dec-2-enoyl-CoA + H+ + NADH  (cytosol)
   Genes: WP_092885721.1 or WP_092890158.1

5. Acyl CoA dehydrogenase  dodecanoyl CoA (ACOAD5_1)
   NAD+ + Dodecanoyl CoA n C120CoA <-> H+ + NADH + Trans Dodec 2 enoyl CoA  (cytosol)
   Genes: WP_092885721.1 or WP_092890158.1

Genes: WP_092885721.1, WP_092890158.1